# Protein biosynthesis > translation initiation > mRNA loading > RNA-cap-binding factor (4EHP)

Organism: Miscanthus sinensis
Source: MapMan bin assignment (PLAZA 5.0)

Genes assigned to this bin (2):
- Misin01G408500
- Misin02G399900

Identifier: 17.4.2.6
Parent bin: Protein biosynthesis > translation initiation > mRNA loading
